# Protein export - Alistipes putredinis
KEGG pathway aput03060
Organism: Alistipes putredinis (Prokaryotes > Bacteria > Bacteroidota > Alistipes)
Derived from the reference map by orthology, which does not show that the pathway is active here.
Class: Genetic Information Processing > Folding, sorting and degradation

Genes:
  secY (L6V35_09315): preprotein translocase subunit SecY [K03076]
  L6V35_10115: hypothetical protein [K03070; EC 7.4.2.8]
  ffs (L6V35_04545): signal recognition particle sRNA small type [K01983]
  tatC (L6V35_02580): twin-arginine translocase subunit TatC [K03118]
  L6V35_03860: lipoprotein signal peptidase [K03101; EC 3.4.23.36]
  L6V35_07515: S24/S26 family peptidase [K13280; EC 3.4.21.89]
